AGORA2 Corynebacterium bouchesdurhonense DSM 100846: Propanoate metabolism
Organism: Corynebacterium bouchesdurhonense DSM 100846
8 reactions and 13 genes.

1. Acetoacetyl Coenzyme A:Acetate Coa-Transferase, EC 6.2.1.16
   Acetoacetate + ATP + CoA => Acetoacetyl-CoA + AMP + Diphosphate  (cytosol)
   Genes: BN4252_RS08200 or BN4252_RS01420 or BN4252_RS08055 or BN4252_RS08205
   Rhea 16120; KEGG R01357; MetaNetX MNXR95136

2. 2-Oxobutanoate formate lyase, EC 2.3.1.54
   2-Oxobutanoate + CoA => Formate + Propanoyl-CoA  (cytosol)
   Genes: BN4252_RS03435 or BN4252_RS03430
   MetaNetX MNXR3938

3. 2-Methylcitrate Synthase, EC 2.3.3.5
   H2O + Oxaloacetate + Propanoyl-CoA => 2-methylcitrate(3-) + CoA + H+  (cytosol)
   Genes: BN4252_RS09330
   Rhea 23783; KEGG R00931; MetaNetX MNXR101417

4. 2-methylcitrate dehydratase, EC 4.2.1.79
   2-methylcitrate(3-) => (Z)-but-2-ene-1,2,3-tricarboxylate + H2O  (cytosol)
   Genes: BN4252_RS09320
   MetaNetX MNXR33677

5. 2-Methylisocitrate Dehydratase, EC 4.2.1.99
   (Z)-but-2-ene-1,2,3-tricarboxylate + H2O <=> (2S,3R)-3-hydroxybutane-1,2,3-tricarboxylate  (cytosol)
   Genes: BN4252_RS03160
   MetaNetX MNXR3548

6. methylisocitrate lyase, EC 4.1.3.30
   (2S,3R)-3-hydroxybutane-1,2,3-tricarboxylate <=> Pyruvate + Succinate  (cytosol)
   Genes: BN4252_RS09325
   MetaNetX MNXR3442

7. Propionyl-CoA carboxylase, EC 6.4.1.3
   ATP + Bicarbonate + Propanoyl-CoA => ADP + H+ + (S)-methylmalonyl-CoA(5-) + phosphate  (cytosol)
   Genes: BN4252_RS06490 or BN4252_RS09390
   MetaNetX MNXR83988

8. Phosphate acetyltransferase, EC 2.3.1.8
   phosphate + Propanoyl-CoA => CoA + Propanoyl phosphate  (cytosol)
   Genes: BN4252_RS00195
   MetaNetX MNXR4501

Genes: BN4252_RS08200, BN4252_RS01420, BN4252_RS08055, BN4252_RS08205, BN4252_RS09320, BN4252_RS09325, BN4252_RS09330, BN4252_RS03160, BN4252_RS03435, BN4252_RS03430, BN4252_RS06490, BN4252_RS09390, BN4252_RS00195